# Fatty acid degradation - Azospirillum argentinense
KEGG pathway aare00071
Organism: Azospirillum argentinense (Prokaryotes > Bacteria > Alphaproteobacteria > Azospirillum)
Derived from the reference map by orthology, which does not show that the pathway is active here.
Class: Metabolism > Lipid metabolism

[beta-Oxidation (module M00087, complete in this genome)]
(1) Palmitoyl-CoA => trans-Hexadec-2-enoyl-CoA. Palmitoyl-CoA + FAD <=> trans-Hexadec-2-enoyl-CoA + FADH2 (R01279, EC 1.3.8.7). Catalysed by acyl-CoA dehydrogenase: D3093_31045, D3093_32865, D3093_04085, D3093_21540, D3093_25215.
(2) trans-Hexadec-2-enoyl-CoA <=> (S)-3-Hydroxyhexadecanoyl-CoA. (S)-3-Hydroxyhexadecanoyl-CoA <=> trans-Hexadec-2-enoyl-CoA + H2O (R04738, EC 4.2.1.17). Catalysed by enoyl-CoA hydratase: D3093_09400.
(3) (S)-3-Hydroxyhexadecanoyl-CoA <=> 3-Oxopalmitoyl-CoA. (S)-3-Hydroxyhexadecanoyl-CoA + NAD+ <=> 3-Oxopalmitoyl-CoA + NADH + H+ (R04737, EC 1.1.1.35). Catalysed by 3-hydroxyacyl-CoA dehydrogenase: D3093_18215.
(4) 3-Oxopalmitoyl-CoA <=> Tetradecanoyl-CoA + Acetyl-CoA. Tetradecanoyl-CoA + Acetyl-CoA <=> CoA + 3-Oxopalmitoyl-CoA (R03991, EC 2.3.1.16). Catalysed by acetyl-CoA acyltransferase: D3093_18220.
(5) Tetradecanoyl-CoA => trans-Tetradec-2-enoyl-CoA. Tetradecanoyl-CoA + FAD <=> trans-Tetradec-2-enoyl-CoA + FADH2 (R03990, EC 1.3.8.7). Catalysed by acyl-CoA dehydrogenase: D3093_31045, D3093_32865, D3093_04085, D3093_21540, D3093_25215.
(6) trans-Tetradec-2-enoyl-CoA <=> (S)-3-Hydroxytetradecanoyl-CoA. (S)-3-Hydroxytetradecanoyl-CoA <=> trans-Tetradec-2-enoyl-CoA + H2O (R04740, EC 4.2.1.17). Catalysed by enoyl-CoA hydratase: D3093_09400.
(7) (S)-3-Hydroxytetradecanoyl-CoA <=> 3-Oxotetradecanoyl-CoA. (S)-3-Hydroxytetradecanoyl-CoA + NAD+ <=> 3-Oxotetradecanoyl-CoA + NADH (R04739, EC 1.1.1.35). Catalysed by 3-hydroxyacyl-CoA dehydrogenase: D3093_18215.
(8) 3-Oxotetradecanoyl-CoA <=> Lauroyl-CoA + Acetyl-CoA. Lauroyl-CoA + Acetyl-CoA <=> CoA + 3-Oxotetradecanoyl-CoA (R03858, EC 2.3.1.16). Catalysed by acetyl-CoA acyltransferase: D3093_18220.
(9) Lauroyl-CoA => 2-trans-Dodecenoyl-CoA. Lauroyl-CoA + FAD <=> 2-trans-Dodecenoyl-CoA + FADH2 (R03857, EC 1.3.8.7). Catalysed by acyl-CoA dehydrogenase: D3093_31045, D3093_32865, D3093_04085, D3093_21540, D3093_25215.
(10) 2-trans-Dodecenoyl-CoA <=> (S)-3-Hydroxydodecanoyl-CoA. (S)-3-Hydroxydodecanoyl-CoA <=> 2-trans-Dodecenoyl-CoA + H2O (R04170, EC 4.2.1.17). Catalysed by enoyl-CoA hydratase: D3093_09400.
(11) (S)-3-Hydroxydodecanoyl-CoA <=> 3-Oxododecanoyl-CoA. (S)-3-Hydroxydodecanoyl-CoA + NAD+ <=> 3-Oxododecanoyl-CoA + NADH + H+ (R04741, EC 1.1.1.35). Catalysed by 3-hydroxyacyl-CoA dehydrogenase: D3093_18215.
(12) 3-Oxododecanoyl-CoA <=> Decanoyl-CoA + Acetyl-CoA. Decanoyl-CoA + Acetyl-CoA <=> CoA + 3-Oxododecanoyl-CoA (R04742, EC 2.3.1.16). Catalysed by acetyl-CoA acyltransferase: D3093_18220.
(13) Decanoyl-CoA => trans-Dec-2-enoyl-CoA. Decanoyl-CoA + FAD <=> trans-Dec-2-enoyl-CoA + FADH2 (R04754, EC 1.3.8.7). Catalysed by acyl-CoA dehydrogenase: D3093_31045, D3093_32865, D3093_04085, D3093_21540, D3093_25215.
(14) trans-Dec-2-enoyl-CoA <=> (S)-Hydroxydecanoyl-CoA. (S)-Hydroxydecanoyl-CoA <=> trans-Dec-2-enoyl-CoA + H2O (R04744, EC 4.2.1.17). Catalysed by enoyl-CoA hydratase: D3093_09400.
(15) (S)-Hydroxydecanoyl-CoA <=> 3-Oxodecanoyl-CoA. (S)-Hydroxydecanoyl-CoA + NAD+ <=> 3-Oxodecanoyl-CoA + NADH + H+ (R04743, EC 1.1.1.35). Catalysed by 3-hydroxyacyl-CoA dehydrogenase: D3093_18215.
(16) 3-Oxodecanoyl-CoA <=> Octanoyl-CoA + Acetyl-CoA. Octanoyl-CoA + Acetyl-CoA <=> CoA + 3-Oxodecanoyl-CoA (R03778, EC 2.3.1.16). Catalysed by acetyl-CoA acyltransferase: D3093_18220.
(17) Octanoyl-CoA => trans-Oct-2-enoyl-CoA. Octanoyl-CoA + FAD <=> trans-Oct-2-enoyl-CoA + FADH2 (R03777, EC 1.3.8.7). Catalysed by acyl-CoA dehydrogenase: D3093_31045, D3093_32865, D3093_04085, D3093_21540, D3093_25215.
(18) trans-Oct-2-enoyl-CoA <=> (S)-3-Hydroxyoctanoyl-CoA. (S)-3-Hydroxyoctanoyl-CoA <=> trans-Oct-2-enoyl-CoA + H2O (R04746, EC 4.2.1.17). Catalysed by enoyl-CoA hydratase: D3093_09400.
(19) (S)-3-Hydroxyoctanoyl-CoA <=> 3-Oxooctanoyl-CoA. (S)-3-Hydroxyoctanoyl-CoA + NAD+ <=> 3-Oxooctanoyl-CoA + NADH + H+ (R04745, EC 1.1.1.35). Catalysed by 3-hydroxyacyl-CoA dehydrogenase: D3093_18215.
(20) 3-Oxooctanoyl-CoA <=> Hexanoyl-CoA + Acetyl-CoA. Hexanoyl-CoA + Acetyl-CoA <=> CoA + 3-Oxooctanoyl-CoA (R04747, EC 2.3.1.16). Catalysed by acetyl-CoA acyltransferase: D3093_18220.
(21) Hexanoyl-CoA => trans-Hex-2-enoyl-CoA. Hexanoyl-CoA + FAD <=> trans-Hex-2-enoyl-CoA + FADH2 (R04751, EC 1.3.8.1, 1.3.8.7). Catalysed by butyryl-CoA dehydrogenase: D3093_25830; acyl-CoA dehydrogenase: D3093_31045, D3093_32865, D3093_04085, D3093_21540, D3093_25215.
(22) trans-Hex-2-enoyl-CoA <=> (S)-Hydroxyhexanoyl-CoA. (S)-Hydroxyhexanoyl-CoA <=> trans-Hex-2-enoyl-CoA + H2O (R04749, EC 4.2.1.17). Catalysed by enoyl-CoA hydratase: D3093_09400.
(23) (S)-Hydroxyhexanoyl-CoA <=> 3-Oxohexanoyl-CoA. (S)-Hydroxyhexanoyl-CoA + NAD+ <=> 3-Oxohexanoyl-CoA + NADH + H+ (R04748, EC 1.1.1.35). Catalysed by 3-hydroxyacyl-CoA dehydrogenase: D3093_18215.
(24) 3-Oxohexanoyl-CoA <=> Butanoyl-CoA + Acetyl-CoA. Acetyl-CoA + Butanoyl-CoA <=> CoA + 3-Oxohexanoyl-CoA (R01177, EC 2.3.1.16, 2.3.1.9). Catalysed by acetyl-CoA C-acetyltransferase: D3093_32030, D3093_25825, D3093_27070; acetyl-CoA acyltransferase: D3093_18220.
(25) Butanoyl-CoA => Crotonoyl-CoA. Butanoyl-CoA + FAD <=> FADH2 + Crotonoyl-CoA (R01175, EC 1.3.8.1, 1.3.8.7). Catalysed by butyryl-CoA dehydrogenase: D3093_25830; acyl-CoA dehydrogenase: D3093_31045, D3093_32865, D3093_04085, D3093_21540, D3093_25215.
(26) Crotonoyl-CoA <=> (S)-3-Hydroxybutanoyl-CoA. (S)-3-Hydroxybutanoyl-CoA <=> Crotonoyl-CoA + H2O (R03026, EC 4.2.1.17). Catalysed by enoyl-CoA hydratase: D3093_09400.
(27) (S)-3-Hydroxybutanoyl-CoA <=> Acetoacetyl-CoA. (S)-3-Hydroxybutanoyl-CoA + NAD+ <=> Acetoacetyl-CoA + NADH + H+ (R01975, EC 1.1.1.35). Catalysed by 3-hydroxyacyl-CoA dehydrogenase: D3093_18215.
(28) Acetoacetyl-CoA <=> Acetyl-CoA. 2 Acetyl-CoA <=> CoA + Acetoacetyl-CoA (R00238, EC 2.3.1.16, 2.3.1.9). Catalysed by acetyl-CoA C-acetyltransferase: D3093_32030, D3093_25825, D3093_27070; acetyl-CoA acyltransferase: D3093_18220.

[Further reactions]
  Hexadecanoic acid <=> Palmitoyl-CoA. ATP + Hexadecanoic acid + CoA <=> AMP + Palmitoyl-CoA + Diphosphate (R01280, EC 6.2.1.3). Catalysed by long-chain-fatty-acid---CoA ligase: D3093_03095, D3093_25785, D3093_27695, D3093_21760.
  Acyl-carrier protein + Long-chain fatty acid <=> Long-chain acyl-[acyl-carrier protein]. ATP + Long-chain fatty acid + Acyl-carrier protein <=> AMP + Diphosphate + Long-chain acyl-[acyl-carrier protein] (R01406, EC 6.2.1.20). Catalysed by acyl-[acyl-carrier-protein]-phospholipid O-acyltransferase / long-chain-fatty-acid--[acyl-carrier-protein] ligase: D3093_26310.
  Glutaryl-CoA => Crotonoyl-CoA. Glutaryl-CoA + FAD <=> FADH2 + Crotonoyl-CoA + CO2 (R02487, EC 1.3.8.6). Catalysed by glutaryl-CoA dehydrogenase: D3093_22065.
  Primary alcohol <=> Aldehyde. Primary alcohol + NAD+ <=> Aldehyde + NADH + H+ (R00623, EC 1.1.1.1). Catalysed by S-(hydroxymethyl)glutathione dehydrogenase / alcohol dehydrogenase: D3093_18425; acetaldehyde dehydrogenase / alcohol dehydrogenase: D3093_28850.
  Aldehyde <=> Fatty acid. Aldehyde + NAD+ + H2O <=> Fatty acid + NADH + H+ (R00631, EC 1.2.1.3). Catalysed by aldehyde dehydrogenase (NAD+): D3093_24255, D3093_24640, D3093_25815, D3093_27530.
  Oxidized rubredoxin => Reduced rubredoxin. 2 Reduced rubredoxin + NAD+ + H+ <=> 2 Oxidized rubredoxin + NADH (R02000, EC 1.18.1.3). Catalysed by 3-phenylpropionate/trans-cinnamate dioxygenase ferredoxin reductase component: D3093_31940.

[Modules complete in this genome]
  beta-Oxidation, acyl-CoA synthesis (M00086)
  beta-Oxidation (M00087)
